MapMan bin: Solute transport > primary active transport > V-type ATPase complex > peripheral V1 subcomplex > subunit A
Species: Medicago truncatula
Database: MapMan bin assignment (PLAZA 5.0)
Identifier: 24.1.1.2.1
Parent bin: Solute transport > primary active transport > V-type ATPase complex > peripheral V1 subcomplex

Genes assigned to this bin (1):
- Medtr4g005410
